Organism: Nocardioides silvaticus. Proteins placed by automatic annotation (unreviewed entries).

Sub-pathway: L-valine from pyruvate
Step 1 of 4: acetolactate synthase (EC 2.2.1.6). Genes: DJ010_21020 (A0A316T9A2), DJ010_21025 (A0A316TBQ3)
  2 pyruvate + H(+) = (2S)-2-acetolactate + CO2 [RHEA:25249]
Step 2 of 4: ketol-acid reductoisomerase (NADP(+)) (EC 1.1.1.86); ketol-acid reductoisomerase [NAD(P)(+)] (EC 1.1.1.383). Genes: ilvC (DJ010_21015, A0A316TER2)
  (2R)-2,3-dihydroxy-3-methylbutanoate + NADP(+) = (2S)-2-acetolactate + NADPH + H(+) [RHEA:22068]
  (2R,3R)-2,3-dihydroxy-3-methylpentanoate + NADP(+) = (S)-2-ethyl-2-hydroxy-3-oxobutanoate + NADPH + H(+) [RHEA:13493]
Step 3 of 4: dihydroxy-acid dehydratase (EC 4.2.1.9). Genes: ilvD (DJ010_21045, A0A316TCD6)
  (2R,3R)-2,3-dihydroxy-3-methylpentanoate = (S)-3-methyl-2-oxopentanoate + H2O [RHEA:27694]
  (2R)-2,3-dihydroxy-3-methylbutanoate = 3-methyl-2-oxobutanoate + H2O [RHEA:24809]
Step 4 of 4: branched-chain-amino-acid transaminase (EC 2.6.1.42). Genes: DJ010_20905 (A0A316TBN2)
  L-leucine + 2-oxoglutarate = 4-methyl-2-oxopentanoate + L-glutamate [RHEA:18321]
  L-valine + 2-oxoglutarate = 3-methyl-2-oxobutanoate + L-glutamate [RHEA:24813]
  L-isoleucine + 2-oxoglutarate = (S)-3-methyl-2-oxopentanoate + L-glutamate [RHEA:24801]

Pathway: L-valine biosynthesis (amino-acid biosynthesis) in Nocardioides silvaticus.
